Glyoxylate and dicarboxylate metabolism in Clostridium dakarense FF1
Subsystem of AGORA2 Clostridium dakarense FF1, a genome-scale metabolic model of Clostridium dakarense FF1, version 2.01. It holds 8 reactions and 7 genes.

reaction | equation | compartment | EC | gene rule | PMID
FDH: Formate Dehydrogenase | Formate + NAD+ -> CO2 + NADH | cytosol | 1.2.1.2 | BN899_RS14585 or BN899_RS09965 | -
PGLYCP: Phosphoglycolate Phosphatase | 2-phosphonatoglycolate(3-) + H2O -> glycolate + phosphate | cytosol | 3.1.3.18 | BN899_RS06390 | -
GLYCTO1: Glycolate oxidase | glycolate + O2 -> glyoxylate + Hydrogen peroxide | cytosol | 1.1.3.15 | BN899_RS02760 and unknown gene | -
GLXO1: Glyoxylate Oxidase | glyoxylate + H2O + NAD+ -> 2 H+ + NADH + oxalate(2-) | cytosol | - | BN899_RS03745 | -
GLYCTO2: Glycolate oxidase | glycolate + Ubiquinone-8 -> glyoxylate + Ubiquinol-8 | cytosol | 1.1.3.15 | BN899_RS02760 and unknown genes | -
GLYCTO3: Glycolate oxidase | glycolate + Menaquinone 8 -> glyoxylate + Menaquinol 8 | cytosol | 1.1.3.15 | unknown gene and BN899_RS02760 and unknown gene | -
GLYCTO4: Glycolate oxidase | 2-Demethylmenaquinone 8 + glycolate -> 2-Demethylmenaquinol 8 + glyoxylate | cytosol | 1.1.3.15 | unknown genes and BN899_RS02760 | -
TARTD: L(+)-tartrate dehydratase | L-tartrate -> H2O + Oxaloacetate | cytosol | 4.2.1.32 | BN899_RS16730 or BN899_RS16735 | -